Pentose and glucuronate interconversions - Serratia grimesii
KEGG pathway sgri00040
Organism: Serratia grimesii (Prokaryotes > Bacteria > Enterobacteria > Serratia)
Projected from a reference pathway through KEGG orthologs, so not all of it need apply to this organism.
Only part of this genome's gene assignments is listed here.
Class: Metabolism > Carbohydrate metabolism

## Glucuronate degradation, glucuronate => pyruvate + glyceraldehyde-3P (module M00061, complete in this genome)
Step 1: D-Glucuronate <=> D-Fructuronate (R01482, EC 5.3.1.12). Catalysed by glucuronate isomerase: uxaC (SGBXF1_04266).
Step 2: D-Fructuronate <=> D-Mannonate. D-Mannonate + NAD+ <=> D-Fructuronate + NADH + H+ (R02454, EC 1.1.1.57). Catalysed by fructuronate reductase: por (SGBXF1_03280), mtlK (SGBXF1_03632).
Step 3: D-Mannonate <=> 2-Dehydro-3-deoxy-D-gluconate. D-Mannonate <=> 2-Dehydro-3-deoxy-D-gluconate + H2O (R05606, EC 4.2.1.8). Catalysed by mannonate dehydratase: rspA (SGBXF1_03629).
Step 4: 2-Dehydro-3-deoxy-D-gluconate <=> 2-Dehydro-3-deoxy-6-phospho-D-gluconate. ATP + 2-Dehydro-3-deoxy-D-gluconate <=> ADP + 2-Dehydro-3-deoxy-6-phospho-D-gluconate (R01541, EC 2.7.1.45). Catalysed by 2-dehydro-3-deoxygluconokinase: kdgK_1 (SGBXF1_00064), kdgK_3 (SGBXF1_04661).
Step 5: 2-Dehydro-3-deoxy-6-phospho-D-gluconate <=> Pyruvate + D-Glyceraldehyde 3-phosphate. 2-Dehydro-3-deoxy-6-phospho-D-gluconate <=> D-Glyceraldehyde 3-phosphate + Pyruvate (R05605, EC 4.1.2.14). Catalysed by 2-dehydro-3-deoxyphosphogluconate aldolase / (4S)-4-hydroxy-2-oxoglutarate aldolase: eda_1 (SGBXF1_02815), eda_2 (SGBXF1_04441).

## Further reactions
* UDP-glucose <=> UDP-glucuronate. UDP-glucose + H2O + 2 NAD+ <=> UDP-glucuronate + 2 NADH + 2 H+ (R00286, EC 1.1.1.22). Catalysed by UDPglucose 6-dehydrogenase: tuaD (SGBXF1_02749).
* D-Xylulose <=> D-Xylulose 5-phosphate. ATP + D-Xylulose <=> ADP + D-Xylulose 5-phosphate (R01639, EC 2.7.1.17). Catalysed by xylulokinase: xylB_1 (SGBXF1_00100).
* D-Glucose 1-phosphate => UDP-glucose. UTP + D-Glucose 1-phosphate <=> Diphosphate + UDP-glucose (R00289, EC 2.7.7.9). Catalysed by UTP--glucose-1-phosphate uridylyltransferase: galU_1 (SGBXF1_01547), galF (SGBXF1_01548), galU_2 (SGBXF1_02750).
* D-Galacturonate <=> D-Tagaturonate (R01983, EC 5.3.1.12). Catalysed by glucuronate isomerase: uxaC.
* D-Altronate => 2-Dehydro-3-deoxy-D-gluconate. D-Altronate <=> 2-Dehydro-3-deoxy-D-gluconate + H2O (R01540, EC 4.2.1.7). Catalysed by altronate hydrolase: uxaA (SGBXF1_04265).
* L-Gulonate <=> D-Fructuronate. L-Gulonate + NAD+ <=> D-Fructuronate + NADH + H+ (R10848, EC 1.1.1.380). Catalysed by L-gulonate 5-dehydrogenase: yjmD (SGBXF1_03630).
* 3-Dehydro-L-gulonate <=> (4R,5S)-4,5,6-Trihydroxy-2,3-dioxohexanoate. 3-Dehydro-L-gulonate + NAD+ <=> (4R,5S)-4,5,6-Trihydroxy-2,3-dioxohexanoate + NADH + H+ (R02637, EC 1.1.1.130). Catalysed by 3-dehydro-L-gulonate 2-dehydrogenase: dlgD (SGBXF1_04033).
* 3-Dehydro-L-gulonate <=> (4R,5S)-4,5,6-Trihydroxy-2,3-dioxohexanoate. 3-Dehydro-L-gulonate + NADP+ <=> (4R,5S)-4,5,6-Trihydroxy-2,3-dioxohexanoate + NADPH + H+ (R02639, EC 1.1.1.130). Catalysed by 3-dehydro-L-gulonate 2-dehydrogenase: dlgD.
* 3-Dehydro-L-gulonate => 3-Dehydro-L-gulonate 6-phosphate. 3-Dehydro-L-gulonate + ATP <=> 3-Dehydro-L-gulonate 6-phosphate + ADP (R07127, EC 2.7.1.53). Catalysed by L-xylulokinase: lyx (SGBXF1_04036).
* 3-Dehydro-L-gulonate 6-phosphate => L-Xylulose 5-phosphate. 3-Dehydro-L-gulonate 6-phosphate + H+ <=> L-Xylulose 5-phosphate + CO2 (R07125, EC 4.1.1.85). Catalysed by 3-dehydro-L-gulonate-6-phosphate decarboxylase: sgbH (SGBXF1_04037).
* L-Xylulose <=> L-Xylulose 5-phosphate. ATP + L-Xylulose <=> ADP + L-Xylulose 5-phosphate (R01901, EC 2.7.1.53). Catalysed by L-xylulokinase: lyx.
* D-Xylose <=> D-Xylulose (R01432, EC 5.3.1.5). Catalysed by xylose isomerase: xylA_1 (SGBXF1_00101).
* D-Ribulose 5-phosphate <=> D-Xylulose 5-phosphate (R01529, EC 5.1.3.1). Catalysed by ribulose-phosphate 3-epimerase: rpe (SGBXF1_04541).
* D-Ribulose <=> D-Ribulose 5-phosphate. ATP + D-Ribulose <=> ADP + D-Ribulose 5-phosphate (R01526, EC 2.7.1.16, 2.7.1.47). Catalysed by L-ribulokinase: araB_1 (SGBXF1_02277); D-ribulokinase: araB_2 (SGBXF1_04633).
* L-Arabinose <=> L-Ribulose (R01761, EC 5.3.1.4). Catalysed by L-arabinose isomerase: araA (SGBXF1_02276).
* L-Ribulose <=> L-Ribulose 5-phosphate. ATP + L-Ribulose <=> ADP + L-Ribulose 5-phosphate (R02439, EC 2.7.1.16). Catalysed by L-ribulokinase: araB_1.
* L-Ribulose 5-phosphate <=> L-Xylulose 5-phosphate (R03244, EC 5.1.3.22). Catalysed by L-ribulose-5-phosphate 3-epimerase: ulaE (SGBXF1_04038).
* L-Ribulose 5-phosphate <=> D-Xylulose 5-phosphate (R05850, EC 5.1.3.4). Catalysed by L-ribulose-5-phosphate 4-epimerase: araD (SGBXF1_02694), sgbE (SGBXF1_04039).

## Modules complete in this genome
* Glucuronate degradation, glucuronate => pyruvate + glyceraldehyde-3P (M00061)
